Organism: Gallibacterium salpingitidis. Proteins placed by automatic annotation (unreviewed entries).

Sub-pathway: GMP from XMP (L-Gln route)
Step 1 of 1: GMP synthase (glutamine-hydrolyzing) (EC 6.3.5.2). Genes: guaA (QS62_07585, A0A1A7NUI3)
  XMP + L-glutamine + ATP + H2O = GMP + L-glutamate + AMP + diphosphate + 2 H(+) [RHEA:11680]

Pathway: GMP biosynthesis (purine metabolism) in Gallibacterium salpingitidis.
